Lipoprotein biosynthesis (diacylglyceryl transfer) in Liquorilactobacillus hordei DSM 19519

Class: Protein modification. Proteins placed by automatic annotation (unreviewed entries).

Member: phosphatidylglycerol--prolipoprotein diacylglyceryl transferase (EC 2.5.1.145). Genes: lgt (FC92_GL000509, A0A0R1MG74)
  L-cysteinyl-[prolipoprotein] + a 1,2-diacyl-sn-glycero-3-phospho-(1'-sn-glycerol) = an S-1,2-diacyl-sn-glyceryl-L-cysteinyl-[prolipoprotein] + sn-glycerol 1-phosphate + H(+) [RHEA:56712]
